# Base excision repair - Cronobacter dublinensis
KEGG pathway cdm03410
Organism: Cronobacter dublinensis (Prokaryotes > Bacteria > Enterobacteria > Cronobacter)
The steps and any description are KEGG's general ones. This genome's genes are matched to them by orthology.
Class: Genetic Information Processing > Replication and repair

Base excision repair (BER) is the predominant DNA damage repair pathway for the processing of small base lesions, derived from oxidation and alkylation damages. BER is normally defined as DNA repair initiated by lesion-specific DNA glycosylases and completed by either of the two sub-pathways: short-patch BER where only one nucleotide is replaced and long-patch BER where 2-13 nucleotides are replaced. Each sub-pathway of BER relies on the formation of protein complexes that assemble at the site of the DNA lesion and facilitate repair in a coordinated fashion. This process of complex formation appears to provide an increase in specificity and efficiency to the BER pathway, thereby facilitating the maintenance of genome integrity by preventing the accumulation of highly toxic repair intermediates.

Genes
* AFK67_09230: endonuclease III [K10773; EC 3.2.2.-, 4.2.99.18]
* AFK67_15425: uracil-DNA glycosylase [K03648; EC 3.2.2.27]
* AFK67_17455: adenine glycosylase [K03575; EC 3.2.2.31]
* AFK67_20240: formamidopyrimidine-DNA glycosylase [K10563; EC 3.2.2.23, 4.2.99.18]
* AFK67_06305: endonuclease VIII [K05522; EC 3.2.2.-, 4.2.99.18]
* AFK67_13320: 3-methyladenine DNA glycosylase [K01247; EC 3.2.2.21]
* AFK67_19840: DNA-3-methyladenine glycosidase [K01246; EC 3.2.2.20]
* AFK67_17350: formamidopyrimidine-DNA glycosylase [K03649; EC 3.2.2.28]
* AFK67_08420: hypothetical protein [K01142; EC 3.1.11.2]
* AFK67_13585: endonuclease [K01151; EC 3.1.21.2]
* AFK67_20435: DNA polymerase I [K02335; EC 2.7.7.7]
* AFK67_16885: ssDNA exonuclease RecJ [K07462; EC 3.1.-.-]
* ligA (AFK67_14710): aromatic ring-opening dioxygenase LigA [K01972; EC 6.5.1.2]
* ligB (AFK67_20295): aromatic ring-opening dioxygenase LigB [K01972; EC 6.5.1.2]
